One subsystem of EMBL GEMs Acinetobacter bouvetii DSM 14964 CIP 107468, a genome-scale metabolic model of Acinetobacter bouvetii DSM 14964 CIP 107468: 141 reactions and 117 genes.
The model file names no subsystems; reactions are grouped by the subsystem or pathway that their identifiers have in BiGG, VMH, KEGG or MetaCyc, so a group may be only a fragment of its pathway.

reaction | equation | compartment | EC | gene rule | PMID
4-aminobenzoate synthase | 4-amino-4-deoxychorismate -> 4-Aminobenzoate + H+ + Pyruvate | cytosol | 4.1.3.38 | WP_005008742.1 or WP_005008743.1 | -
Dihydropteroate synthase | 4-Aminobenzoate + 6-hydroxymethyl-dihydropterin pyrophosphate -> Dihydropteroate + Diphosphate | cytosol | 2.5.1.15 | WP_005011393.1 | -
Dihydrofolate synthase | ATP + Dihydropteroate + L-Glutamate -> ADP + 7,8-Dihydrofolate + H+ + Phosphate | cytosol | 6.3.2.17 | WP_005012760.1 | -
Dihydrofolate reductase | 7,8-Dihydrofolate + H+ + NADPH <-> NADP+ + 5,6,7,8-Tetrahydrofolate | cytosol | 1.5.1.3 | WP_005007306.1 | -
1-deoxy-D-xylulose 5-phosphate synthase | Glyceraldehyde 3-phosphate + H+ + Pyruvate -> CO2 + 1-deoxy-D-xylulose 5-phosphate | cytosol | 2.2.1.7 | WP_005013058.1 | -
1-deoxy-D-xylulose reductoisomerase | 1-deoxy-D-xylulose 5-phosphate + H+ + NADPH -> 2-C-methyl-D-erythritol 4-phosphate + NADP+ | cytosol | 1.1.1.267 | WP_005010364.1 | -
2-C-methyl-D-erythritol 4-phosphate cytidylyltransferase | 2-C-methyl-D-erythritol 4-phosphate + CTP + H+ -> 4-(cytidine 5'-diphospho)-2-C-methyl-D-erythritol + Diphosphate | cytosol | 2.7.7.60 | WP_005009306.1 | -
4-(cytidine 5'-diphospho)-2-C-methyl-D-erythritol kinase | 4-(cytidine 5'-diphospho)-2-C-methyl-D-erythritol + ATP -> 2-phospho-4-(cytidine 5'-diphospho)-2-C-methyl-D-erythritol + ADP + H+ | cytosol | 2.7.1.148 | WP_005011455.1 | -
2-C-methyl-D-erythritol 2,4-cyclodiphosphate synthase | 2-phospho-4-(cytidine 5'-diphospho)-2-C-methyl-D-erythritol -> 2-C-methyl-D-erythritol 2,4-cyclodiphosphate + CMP | cytosol | 4.6.1.12 | WP_005009542.1 | -
2C-methyl-D-erythritol 2,4 cyclodiphosphate dehydratase | 2-C-methyl-D-erythritol 2,4-cyclodiphosphate + NADH -> 1-hydroxy-2-methyl-2-(E)-butenyl 4-diphosphate + H2O + NAD+ | cytosol | - | WP_005007482.1 or WP_005007991.1 | -
1-hydroxy-2-methyl-2-(E)-butenyl 4-diphosphate reductase (dmpp) | H+ + 1-hydroxy-2-methyl-2-(E)-butenyl 4-diphosphate + NADH -> Dimethylallyl diphosphate + H2O + NAD+ | cytosol | 1.17.1.2 | WP_005009040.1 | -
Dimethylallyltranstransferase | Dimethylallyl diphosphate + Isopentenyl diphosphate -> Geranyl diphosphate + Diphosphate | cytosol | 2.5.1.1 | WP_005011610.1 | -
Geranyltranstransferase | Geranyl diphosphate + Isopentenyl diphosphate -> Farnesyl diphosphate + Diphosphate | cytosol | 2.5.1.10 | WP_005011610.1 | -
Heme O synthase | Farnesyl diphosphate + H2O + Protoheme -> Heme O + Diphosphate | cytosol | 2.5.1.- | WP_005009164.1 | -
Octaprenyl pyrophosphate synthase | Farnesyl diphosphate + 5 Isopentenyl diphosphate -> All-trans-Octaprenyl diphosphate + 5 Diphosphate | cytosol | 2.5.1.90 | WP_005011536.1 | -
1,4-dihydroxy-2-naphthoate octaprenyltransferase | 1,4-Dihydroxy-2-naphthoate + All-trans-Octaprenyl diphosphate -> 2-Demethylmenaquinone 8 + CO2 + H+ + Diphosphate | cytosol | - | - | -
S-adenosylmethione:2-demethylmenaquinone methyltransferase | 2-Demethylmenaquinone 8 + S-Adenosyl-L-methionine -> S-Adenosyl-L-homocysteine + H+ + Menaquinone 8 | cytosol | - | WP_005007044.1 or WP_005010315.1 | -
L-aspartate oxidase | L-Aspartate + Menaquinone 8 -> H+ + Iminoaspartate + Menaquinol 8 | cytosol | - | WP_005008754.1 | -
Quinolinate synthase | Dihydroxyacetone phosphate + Iminoaspartate -> 2 H2O + Phosphate + Quinolinate | cytosol | 2.5.1.72 | WP_018573121.1 | -
Nicotinate-nucleotide diphosphorylase (carboxylating) | 2 H+ + 5-Phospho-alpha-D-ribose 1-diphosphate + Quinolinate -> CO2 + Nicotinate D-ribonucleotide + Diphosphate | cytosol | 2.4.2.19 | WP_005006596.1 | -
1,4-dihydroxy-2-naphthoate octaprenyltransferase | 1,4-Dihydroxy-2-naphthoate + H+ + All-trans-Octaprenyl diphosphate -> 2-Demethylmenaquinol 8 + CO2 + Diphosphate | cytosol | 2.5.1.74 | - | -
S-adenosylmethione:2-demthylmenaquinole methyltransferase (menaquinone 8) | 2-Demethylmenaquinol 8 + S-Adenosyl-L-methionine -> S-Adenosyl-L-homocysteine + H+ + Menaquinol 8 | cytosol | 2.1.1.163 | WP_005007044.1 | -
Hydroxybenzoate octaprenyltransferase | 4-Hydroxybenzoate + All-trans-Octaprenyl diphosphate -> 3-Octaprenyl-4-hydroxybenzoate + Diphosphate | cytosol | 2.5.1.39 | WP_005011288.1 | -
Octaprenyl-hydroxybenzoate decarboxylase | 3-Octaprenyl-4-hydroxybenzoate + H+ -> 2-Octaprenylphenol + CO2 | cytosol | 4.1.1.98 | - | -
2-Octaprenylphenol hydroxylase | 2-Octaprenylphenol + 0.5 O2 -> 2-Octaprenyl-6-hydroxyphenol | cytosol | - | WP_005007040.1 | -
Undecaprenyl diphosphate synthase | Farnesyl diphosphate + 8 Isopentenyl diphosphate -> 8 Diphosphate + Undecaprenyl diphosphate | cytosol | 2.5.1, 2.5.1.31, 2.5.1. | WP_005010366.1 | -
1-hydroxy-2-methyl-2-(E)-butenyl 4-diphosphate reductase (ipdp) | H+ + 1-hydroxy-2-methyl-2-(E)-butenyl 4-diphosphate + NADH -> H2O + Isopentenyl diphosphate + NAD+ | cytosol | 1.17.1.2 | WP_005009040.1 or WP_005013172.1 | -
Pyridoxine 5'-phosphate synthase | 1-deoxy-D-xylulose 5-phosphate + NAD+ + O-Phospho-4-hydroxy-L-threonine -> CO2 + H+ + 2 H2O + NADH + Pyridoxine 5'-phosphate + Phosphate | cytosol | - | WP_005008773.1 and WP_018572665.1 | -
Pyridoxine 5'-phosphate oxidase | O2 + Pyridoxine 5'-phosphate -> Hydrogen peroxide + Pyridoxal 5'-phosphate | cytosol | 1.4.3.5 | WP_005006753.1 | -
D-alanine transaminase | D-Alanine + Pyridoxal 5'-phosphate -> Pyridoxamine 5'-phosphate + Pyruvate | cytosol | - | WP_005011075.1 | -
Pyridoxamine 5'-phosphate oxidase | H2O + O2 + Pyridoxamine 5'-phosphate -> Hydrogen peroxide + Ammonium + Pyridoxal 5'-phosphate | cytosol | 1.4.3.5 | WP_005006753.1 | -
Alanine transaminase | L-Alanine + Pyridoxal 5'-phosphate -> Pyridoxamine 5'-phosphate + Pyruvate | cytosol | - | WP_005011075.1 | -
Thiazole phosphate synthesis | ATP + L-Cysteine + 1-deoxy-D-xylulose 5-phosphate + L-Tyrosine -> 4-Methyl-5-(2-phosphoethyl)-thiazole + L-Alanine + AMP + CO2 + H+ + H2O + Diphosphate + 4-Hydroxy-benzyl alcohol | cytosol | - | WP_005011709.1 or WP_005012211.1 | -
Thiamine-phosphate diphosphorylase | 2-Methyl-4-amino-5-hydroxymethylpyrimidine diphosphate + 4-Methyl-5-(2-phosphoethyl)-thiazole + H+ -> Diphosphate + Thiamin monophosphate | cytosol | 2.5.1.3 | WP_005010544.1 | -
Thiamine-phosphate kinase | ATP + Thiamin monophosphate -> ADP + Thiamine diphosphate | cytosol | 2.7.4.16 | WP_005012211.1 | -
Thiamin pyrophosphatase | H2O + Thiamine diphosphate -> H+ + Phosphate + Thiamin monophosphate | cytosol | 3.6.1.15 | WP_026253421.1 | -
Acidphosphatase | 2 H2O + Thiamine diphosphate -> H+ + 2 Phosphate + Thiamin | cytosol | 3.1.3.2 | - | -
Thiazole phosphate synthesis | ATP + Dehydroglycine + 1-deoxy-D-xylulose 5-phosphate + H+ + IscS with bound sulfur + NADPH -> 4-Methyl-5-(2-phosphoethyl)-thiazole + AMP + CO2 + 2 H2O + IscS sulfur acceptor protein + NADP+ + Diphosphate | cytosol | - | - | -
ISC Cysteine desulfuration | L-Cysteine + IscS sulfur acceptor protein -> L-Alanine + IscS with bound sulfur | cytosol | - | WP_005010232.1 | -
ISC [2Fe-2S] regeneration | [2Fe-1S] desulfurated iron-sulfur cluster + IscS with bound sulfur + IscU scaffold protein -> 4 H+ + IscS sulfur acceptor protein + IscU with bound [2Fe-2S] cluster | cytosol | - | WP_005010232.1 and WP_005010233.1 | -
ISC [2Fe-2S] Synthesis II | FADH2 + 2 Fe2+ + 2 IscS with bound sulfur + IscU with bound [2Fe-2S] cluster -> FAD + 6 H+ + 2 IscS sulfur acceptor protein + IscU with two bound [2Fe-2S] clusters | cytosol | - | - | -
ISC [4Fe-4S] Reduction | FADH2 + 2 H+ + IscU with two bound [2Fe-2S] clusters -> FAD + IscU with bound [4Fe-4S] cluster | cytosol | - | WP_005010233.1 | -
ISC [4Fe-4S] Transfer | 4 H+ + IscU with bound [4Fe-4S] cluster -> [4Fe-4S] iron-sulfur cluster + IscU scaffold protein | cytosol | - | WP_005010233.1 and WP_005010235.1 | -
Lipoate synthase | [4Fe-4S] iron-sulfur cluster + 2 S-Adenosyl-L-methionine + H+ + NAD+ + Octanoate (protein bound) -> [2Fe-2S] iron-sulfur cluster + 2 5'-Deoxyadenosine + 2 Fe2+ + Lipoate (protein bound) + 2 L-Methionine + NADH | cytosol | - | WP_005008803.1 | -
Biotin synthase | [2Fe-2S] iron-sulfur cluster + S-Adenosyl-L-methionine + Dethiobiotin -> [2Fe-1S] desulfurated iron-sulfur cluster + Biotin + 5'-Deoxyadenosine + H+ + L-Methionine | cytosol | - | WP_005010766.1 | -
Biotin synthase | Dethiobiotin + 2 Sulfur <-> Biotin + Hydrogen sulfide | cytosol | 2.8.1.6 | - | -
5'-deoxyadenosine nuclosidase | 5'-Deoxyadenosine + H2O -> 5'-deoxyribose + Adenine | cytosol | - | WP_005006555.1 | -
Ferrochelatase | Fe2+ + Protoporphyrin -> 2 H+ + Protoheme | cytosol | 4.99.1.1 | WP_005007105.1 | -
Sirohydrochlorin ferrochelatase | Fe2+ + Sirohydrochlorin -> 3 H+ + Siroheme | cytosol | 4.99.1.4 | WP_005011515.1 | -
ISC [2Fe-2S] Transfer | 4 H+ + IscU with bound [2Fe-2S] cluster -> [2Fe-2S] iron-sulfur cluster + IscU scaffold protein | cytosol | - | WP_005010233.1 and WP_005010235.1 | -
MoaD sulfuration (nadh, assumed) | IscS with bound sulfur + MoaD Protein with bound AMP + NADH -> AMP + IscS sulfur acceptor protein + MoaD Protein with thiocarboxylate + NAD+ | cytosol | - | - | -
Molybdopterin synthase | Cyclic pyranopterin monophosphate + Cu2+ + 2 MoaD Protein with thiocarboxylate -> 5 H+ + 2 MoaD Protein with carboxylate + Molybdopterin | cytosol | - | - | -
Molybdopterin synthase sulfurylase | ATP + H+ + MoaD Protein with carboxylate -> MoaD Protein with bound AMP + Diphosphate | cytosol | - | WP_005007413.1 or WP_005009215.1 | -
Molybdopterin adenylyltransferase | ATP + H+ + Molybdopterin -> Adenylated molybdopterin + Diphosphate | cytosol | 2.7.7.75 | WP_005009914.1 | -
Bis-molybdenum cofactor synthase | Molybdenum cofactor + Adenylated molybdopterin -> AMP + Bis-molybdenum cofactor + Cu2+ | cytosol | - | WP_005009913.1 | -
Bis-molybdopterin guanine dinucleotide synthase (single GDP) | Bis-molybdenum cofactor + GTP + H+ -> Bis-molybdopterin mono-guanine dinucleotide + Diphosphate | cytosol | - | WP_005009918.1 | -
Bis-molybdopterin guanine dinucleotide synthase | Bis-molybdopterin mono-guanine dinucleotide + GTP + H+ -> Bis-molybdopterin guanine dinucleotide + Diphosphate | cytosol | - | WP_005009918.1 | -
Molybdenum cofactor synthase | 2 H+ + Molybdate + Adenylated molybdopterin -> AMP + Cu2+ + H2O + Molybdenum cofactor | cytosol | - | WP_005009913.1 | -
4-amino-2-methyl-5-phosphomethylpyrimidine synthetase | 5-amino-1-(5-phospho-D-ribosyl)imidazole + H2O + NAD+ -> 4-Amino-2-methyl-5-phosphomethylpyrimidine + 2 Formate + 3 H+ + NADH | cytosol | - | WP_005013336.1 | -
Phosphomethylpyrimidine kinase | 4-Amino-2-methyl-5-phosphomethylpyrimidine + ATP -> 2-Methyl-4-amino-5-hydroxymethylpyrimidine diphosphate + ADP | cytosol | 2.7.4.7 | WP_005007909.1 or WP_005010544.1 | -
2-Methyl-4-amino-5-hydroxymethylpyrimidine diphosphatase | 2-Methyl-4-amino-5-hydroxymethylpyrimidine diphosphate + H2O -> 4-Amino-2-methyl-5-phosphomethylpyrimidine + H+ + Phosphate | cytosol | - | WP_026253421.1 | -
Aspartate 1-decarboxylase | L-Aspartate + H+ -> Beta-Alanine + CO2 | cytosol | 4.1.1.15 | WP_005008859.1 or WP_005011465.1 | -
Pantothenate synthase | Beta-Alanine + ATP + (R)-Pantoate -> AMP + H+ + (R)-Pantothenate + Diphosphate | cytosol | 6.3.2.1 | WP_005007511.1 | -
Pantothenate kinase | ATP + (R)-Pantothenate -> D-4'-Phosphopantothenate + ADP + H+ | cytosol | 2.7.1.33 | WP_005011901.1 | -
Phosphopantothenate-cysteine ligase | D-4'-Phosphopantothenate + CTP + L-Cysteine -> N-((R)-4-Phosphopantothenoyl)-L-cysteine + CMP + H+ + Diphosphate | cytosol | 6.3.2.5 | WP_005012474.1 | -
Phosphopantothenoylcysteine decarboxylase | N-((R)-4-Phosphopantothenoyl)-L-cysteine + H+ -> CO2 + Pantetheine 4'-phosphate | cytosol | 4.1.1.36 | WP_005012474.1 | -
Pantetheine-phosphate adenylyltransferase | ATP + H+ + Pantetheine 4'-phosphate -> Dephospho-CoA + Diphosphate | cytosol | 2.7.7.3 | WP_005011435.1 | -
Dephospho-CoA kinase | ATP + Dephospho-CoA -> ADP + CoA + H+ | cytosol | 2.7.1.24 | WP_005013302.1 | -
L-aspartate oxidase | L-Aspartate + Ubiquinone-8 -> H+ + Iminoaspartate + Ubiquinol-8 | cytosol | - | WP_005008754.1 | -
L-aspartate oxidase | L-Aspartate + Fumarate -> H+ + Iminoaspartate + Succinate | cytosol | 1.5.99 | WP_005008754.1 | -
L-aspartate oxidase | L-Aspartate + O2 -> H+ + Hydrogen peroxide + Iminoaspartate | cytosol | 1.4.3.16 | WP_005008754.1 | -
Biotin synthase (ala-L producing) | L-Cysteine + Dethiobiotin -> L-Alanine + Biotin + 2 H+ | cytosol | - | WP_005010766.1 | -
Biotin synthase | S-Adenosyl-L-methionine + Dethiobiotin + Sulfur -> Biotin + 5'-Deoxyadenosine + H+ + L-Methionine | cytosol | 2.8.1.6 | WP_005010766.1 | -
Cyclic pyranopterin monophosphate synthase | GTP + H2O -> Cyclic pyranopterin monophosphate + Diphosphate | cytosol | 4.1.99.18 | WP_005009914.1 and WP_005009917.1 | -
3,4-Dihydroxy-2-butanone-4-phosphate synthase | D-Ribulose 5-phosphate -> 3,4-dihydroxy-2-butanone 4-phosphate + Formate + H+ | cytosol | 4.1.99.12 | WP_005011472.1 or WP_005012202.1 or WP_026253395.1 | -
Riboflavin synthase | 4-(1-D-Ribitylamino)-5-aminouracil + 3,4-dihydroxy-2-butanone 4-phosphate -> 6,7-Dimethyl-8-(1-D-ribityl)lumazine + 2 H2O + Phosphate | cytosol | 2.5.1.78 | WP_005006786.1 or WP_005012203.1 | -
Riboflavin synthase | 2 6,7-Dimethyl-8-(1-D-ribityl)lumazine -> 4-(1-D-Ribitylamino)-5-aminouracil + Riboflavin | cytosol | 2.5.1.9 | WP_005012203.1 or WP_005013424.1 | -
Riboflavin kinase | ATP + Riboflavin -> ADP + FMN + H+ | cytosol | 2.7.1.26 | WP_005006547.1 | -
FMN adenylyltransferase | ATP + FMN + H+ -> FAD + Diphosphate | cytosol | 2.7.7.2 | WP_005006547.1 | -
FMN reductase | FMN + H+ + NADH -> Reduced FMN + NAD+ | cytosol | 1.5.1.42 | WP_005006539.1 or WP_005006789.1 or WP_005009275.1 | -
FMN reductase | FMN + H+ + NADPH -> Reduced FMN + NADP+ | cytosol | 1.5.1.39 | WP_005006539.1 or WP_005006789.1 | -
Erythrose 4-phosphate dehydrogenase | D-Erythrose 4-phosphate + H2O + NAD+ <-> 4-Phospho-D-erythronate + 2 H+ + NADH | cytosol | 1.2.1.72 | WP_005010952.1 | -
Erythronate 4-phosphate (4per) dehydrogenase | 4-Phospho-D-erythronate + NAD+ <-> H+ + NADH + 2-Oxo-3-hydroxy-4-phosphobutanoate | cytosol | 1.1.1.290 | WP_005008534.1 | -
O-Phospho-4-hydroxy-L-threonine:2-oxoglutarate aminotransferase | L-Glutamate + 2-Oxo-3-hydroxy-4-phosphobutanoate <-> 2-Oxoglutarate + O-Phospho-4-hydroxy-L-threonine | cytosol | 2.6.1.52 | WP_005008620.1 | -
4-Hydroxy-L-threonine synthase | H2O + O-Phospho-4-hydroxy-L-threonine -> 4-Hydroxy-L-threonine + Phosphate | cytosol | 4.2.3.1 | WP_005013380.1 | -
FAD reductase | FAD + H+ + NADH -> FADH2 + NAD+ | cytosol | 1.5.1.45 | WP_005009070.1 | -
GDP diphosphokinase | ATP + GDP -> AMP + H+ + Guanosine 3',5'-bis(diphosphate) | cytosol | 2.7.6.5 | WP_005013175.1 | -
Guanosine-3',5'-bis(diphosphate) 3'-diphosphatase | H2O + Guanosine 3',5'-bis(diphosphate) -> GDP + Diphosphate | cytosol | 3.1.7.2 | WP_005007495.1 or WP_005013175.1 | -
Gamma-glutamylcysteine synthetase | ATP + L-Cysteine + L-Glutamate -> ADP + Gamma-L-Glutamyl-L-cysteine + H+ + Phosphate | cytosol | 6.3.2.2 | WP_005006653.1 | -
Glutathione synthetase | ATP + Gamma-L-Glutamyl-L-cysteine + Glycine -> ADP + Reduced glutathione + H+ + Phosphate | cytosol | 6.3.2.3 | WP_005006718.1 | -
Formaldehyde glutathione ligase (spontaneous) | Formaldehyde + Reduced glutathione <-> Hydroxymethylglutathione | cytosol | 4.4.1.22 | none (spontaneous) | -
Formaldehyde dehydrogenase | Hydroxymethylglutathione + NAD+ <-> S-Formylglutathione + H+ + NADH | cytosol | 1.1.1, 1.1.1.284 | WP_005009685.1 | -
S-Formylglutathione hydralase | S-Formylglutathione + H2O -> Formate + Reduced glutathione + H+ | cytosol | 3.1.2.12 | WP_005011942.1 | -
Glutathione oxidoreductase | Oxidized glutathione + H+ + NADPH <-> 2 Reduced glutathione + NADP+ | cytosol | 1.8.1.7 | - | -
GTP cyclohydrolase I | GTP + H2O -> 2-Amino-4-hydroxy-6-(erythro-1,2,3-trihydroxypropyl)dihydropteridine triphosphate + Formate + H+ | cytosol | 3.5.4.16 | WP_005011304.1 | -
Dihydroneopterin triphosphate pyrophosphatase | 2-Amino-4-hydroxy-6-(erythro-1,2,3-trihydroxypropyl)dihydropteridine triphosphate + H2O -> Dihydroneopterin monophosphate + H+ + Diphosphate | cytosol | 3.6.1.67 | WP_005007208.1 or WP_005007268.1 or WP_005011007.1 or WP_005013030.1 or WP_005013051.1 | -
Dihydroneopterin monophosphate dephosphorylase | Dihydroneopterin monophosphate + H2O -> Dihydroneopterin + Phosphate | cytosol | 3.6.1.- | WP_005007208.1 or WP_005013051.1 | -
Dihydroneopterin aldolase reversible | Dihydroneopterin <-> 6-hydroxymethyl dihydropterin + Glycolaldehyde | cytosol | 4.1.2.25 | WP_005009220.1 | -
6-hydroxymethyl-dihydropterin pyrophosphokinase | 6-hydroxymethyl dihydropterin + ATP -> 6-hydroxymethyl-dihydropterin pyrophosphate + AMP + H+ | cytosol | 2.7.6.3 | WP_005007509.1 | -
GTP cyclohydrolase II (25drapp) | GTP + 3 H2O -> 2,5-Diamino-6-(ribosylamino)-4-(3H)-pyrimidinone 5'-phosphate + Formate + 2 H+ + Diphosphate | cytosol | 3.5.4.25 | WP_005011472.1 or WP_026253395.1 | -
Diaminohydroxyphosphoribosylaminopryrimidine deaminase (25drapp) | 2,5-Diamino-6-(ribosylamino)-4-(3H)-pyrimidinone 5'-phosphate + H+ + H2O -> 5-Amino-6-(5'-phosphoribosylamino)uracil + Ammonium | cytosol | 3.5.4.26 | WP_005013428.1 | -
5-amino-6-(5-phosphoribosylamino)uracil reductase | 5-Amino-6-(5'-phosphoribosylamino)uracil + H+ + NADPH -> 5-Amino-6-(5'-phosphoribitylamino)uracil + NADP+ | cytosol | 1.1.1.193 | WP_005013428.1 | -
Pyrimidine phosphatase | 5-Amino-6-(5'-phosphoribitylamino)uracil + H2O -> 4-(1-D-Ribitylamino)-5-aminouracil + Phosphate | cytosol | 3.1.3.- | - | -
GTP diphosphokinase | ATP + GTP -> AMP + Guanosine 3'-diphosphate 5'-triphosphate + H+ | cytosol | 2.7.6.5 | WP_005012579.1 | -
Guanosine 3'-diphosphate 5'-triphosphate 3'-diphosphatase | Guanosine 3'-diphosphate 5'-triphosphate + H2O -> GTP + Diphosphate | cytosol | 3.1.7.2 | WP_005007495.1 or WP_005013175.1 | -
Guanosine-5'-triphosphate,3'-diphosphate diphosphatase | Guanosine 3'-diphosphate 5'-triphosphate + H2O -> H+ + Phosphate + Guanosine 3',5'-bis(diphosphate) | cytosol | 3.6.1.40 | WP_005007574.1 | -
Hydroxyethylthiazole kinase | 4-Methyl-5-(2-hydroxyethyl)-thiazole + ATP -> 4-Methyl-5-(2-phosphoethyl)-thiazole + ADP + H+ | cytosol | 2.7.1.50 | WP_005009070.1 | -
Hydroxymethylpyrimidine kinase (ATP) | 4-Amino-5-hydroxymethyl-2-methylpyrimidine + ATP -> 4-Amino-2-methyl-5-phosphomethylpyrimidine + ADP + H+ | cytosol | 2.7.1.49 | WP_005007909.1 or WP_005010544.1 | -
Isochorismate synthase | Chorismate <-> Isochorismate | cytosol | 5.4.4.2 | WP_005009576.1 | -
Isochorismatase | H2O + Isochorismate -> 2,3-Dihydro-2,3-dihydroxybenzoate + Pyruvate | cytosol | 3.3.2.1 | WP_005009581.1 | -
2,3-dihydro-2,3-dihydroxybenzoate dehydrogenase | 2,3-Dihydro-2,3-dihydroxybenzoate + NAD+ <-> 2,3-Dihydroxybenzoate + H+ + NADH | cytosol | 1.3.1.28 | WP_005009570.1 | -
2,3-dihydroxybenzoate adenylate synthase | 2,3-Dihydroxybenzoate + ATP + H+ -> (2,3-Dihydroxybenzoyl)adenylate + Diphosphate | cytosol | 2.7.7.58 | WP_005009579.1 | -
Enterochelin synthase | 3 (2,3-Dihydroxybenzoyl)adenylate + 3 L-seryl-AMP -> 6 AMP + Enterochelin + 9 H+ | cytosol | - | - | -
2,3-dihydroxybenzoate adenylate synthase | 2,3-Dihydroxybenzoate + ATP -> (2,3-Dihydroxybenzoyl)adenylate + Diphosphate | cytosol | 2.7.7.58 | WP_005009579.1 | -
Lipoyl(octanoyl) transferase | H+ + Octanoyl-ACP (n-C8:0ACP) -> Acyl carrier protein + Octanoate (protein bound) | cytosol | - | WP_005011502.1 | -
3-methyl-2-oxobutanoate hydroxymethyltransferase | 3-Methyl-2-oxobutanoate + H2O + 5,10-Methylenetetrahydrofolate -> 2-Dehydropantoate + 5,6,7,8-Tetrahydrofolate | cytosol | 2.1.2.11 | WP_005007510.1 | -
2-dehydropantoate 2-reductase | 2-Dehydropantoate + H+ + NADPH -> NADP+ + (R)-Pantoate | cytosol | 1.1.1.169 | - | -
NAD diphosphatase | H2O + NAD+ -> AMP + 2 H+ + NMN | cytosol | 3.6.1.9 | WP_005008416.1 or WP_005011894.1 | -
Nicotinamide-nucleotide adenylyltransferase | ATP + H+ + NMN -> NAD+ + Diphosphate | cytosol | 2.7.7.18 | WP_026253317.1 | -
NAD kinase | ATP + NAD+ -> ADP + H+ + NADP+ | cytosol | 2.7.1.23 | WP_026253353.1 | -
NAD nucleosidase | H2O + NAD+ -> ADPribose + H+ + Nicotinamide | cytosol | 3.5.1.- | - | -
Nicotinamidase | H2O + Nicotinamide -> Nicotinate + Ammonium | cytosol | 3.5.1.19 | WP_005006620.1 | -
Nicotinic acid mononucleotide pyrophosphorylase | ATP + H2O + Nicotinate + 5-Phospho-alpha-D-ribose 1-diphosphate -> ADP + Nicotinate D-ribonucleotide + Phosphate + Diphosphate | cytosol | 6.3.4.21 | WP_005006638.1 | -
NAD synthase (nh3) | ATP + Deamino-NAD+ + Ammonium -> AMP + H+ + NAD+ + Diphosphate | cytosol | 6.3.1.5 | WP_005008239.1 | -
Naphthoate synthase | O-Succinylbenzoyl-CoA -> CoA + 1,4-Dihydroxy-2-naphthoate | cytosol | 4.1.3.36 | WP_005009737.1 | -
Pyridoxal kinase | ATP + Pyridoxal -> ADP + H+ + Pyridoxal 5'-phosphate | cytosol | 2.7.1.35 | - | -
Ribosylnicotinamide kinase | ATP + N Ribosylnicotinamide C11H15N2O5 -> ADP + H+ + NMN | cytosol | 2.7.1.22 | WP_005006690.1 | -
(L-seryl)adenylate synthase | ATP + H+ + L-Serine <-> Diphosphate + L-seryl-AMP | cytosol | - | - | -
Tyrosine lyase | S-Adenosyl-L-methionine + NADPH + L-Tyrosine -> P-Cresol + 5'-Deoxyadenosine + Dehydroglycine + H+ + L-Methionine + NADP+ | cytosol | 4.1.99.19 | WP_005010634.1 | -
Coproporphyrinogen oxidase (O2 required) | Coproporphyrinogen III + 2 H+ + O2 -> 2 CO2 + 2 H2O + Protoporphyrinogen IX | cytosol | 1.3.3.3 | WP_005013062.1 | -
Protoporphyrinogen oxidase (aerobic) | 1.5 O2 + Protoporphyrinogen IX -> 3 H2O + Protoporphyrin | cytosol | 1.3.3.4 | WP_005009529.1 or WP_005011820.1 | -
Oxygen Independent coproporphyrinogen-III oxidase | 2 S-Adenosyl-L-methionine + Coproporphyrinogen III -> 2 CO2 + 2 5'-Deoxyadenosine + 2 L-Methionine + Protoporphyrinogen IX | cytosol | 1.3.99.22 | WP_005013072.1 or WP_026253396.1 | -
Glutamate-1-semialdehyde aminotransferase | L-Glutamate 1-semialdehyde <-> 5-Amino-4-oxopentanoate | cytosol | 5.4.3.8 | WP_005010543.1 | -
Porphobilinogen synthase | 2 5-Amino-4-oxopentanoate -> H+ + 2 H2O + Porphobilinogen | cytosol | 4.2.1.24 | WP_005011706.1 | -
Hydroxymethylbilane synthase | H2O + 4 Porphobilinogen -> Hydroxymethylbilane + 4 Ammonium | cytosol | 4.3.1.8 | WP_005006949.1 | -
Uroporphyrinogen-III synthase | Hydroxymethylbilane -> H2O + Uroporphyrinogen III | cytosol | 4.2.1.75 | WP_005006952.1 | -
Uroporphyrinogen methyltransferase | 2 S-Adenosyl-L-methionine + Uroporphyrinogen III -> 2 S-Adenosyl-L-homocysteine + Dihydrosirohydrochlorin + H+ | cytosol | 2.1.1.107 | WP_005011515.1 | -
Sirohydrochlorin dehydrogenase (NAD) | Dihydrosirohydrochlorin + NAD+ -> H+ + NADH + Sirohydrochlorin | cytosol | 1.3.1.76 | WP_005011515.1 | -
Uroporphyrinogen decarboxylase (uroporphyrinogen III) | 4 H+ + Uroporphyrinogen III -> 4 CO2 + Coproporphyrinogen III | cytosol | 4.1.1.37 | WP_005011325.1 | -
Glutamyl-tRNA reductase | L-Glutamyl-tRNA(Glu) + H+ + NADPH -> L-Glutamate 1-semialdehyde + NADP+ + TRNA (Glu) | cytosol | 1.2.1.70 | WP_005011451.1 | -
Glutamyl-tRNA synthetase | ATP + L-Glutamate + TRNA (Glu) -> AMP + L-Glutamyl-tRNA(Glu) + Diphosphate | cytosol | 6.1.1.24 | WP_005013234.1 or WP_005013357.1 | -

Genes: WP_026253421.1, WP_005013380.1, WP_005006555.1, WP_005008742.1, WP_005008743.1, WP_005011075.1, WP_005007044.1, WP_005010315.1, WP_005013336.1, WP_005013428.1, WP_005008859.1, WP_005011465.1, WP_005008754.1, WP_005009913.1, WP_005009918.1, WP_005010766.1, WP_005011455.1, WP_005009914.1, WP_005009917.1, WP_005013062.1, WP_005013072.1, WP_026253396.1, WP_005011472.1, WP_005012202.1, WP_026253395.1, WP_005009570.1, WP_005009579.1, WP_005007306.1, WP_005012760.1, WP_005009220.1, WP_005011393.1, WP_005011610.1, WP_005009040.1, WP_005007208.1, WP_005013051.1, WP_005007268.1, WP_005011007.1, WP_005013030.1, WP_005013302.1, WP_005010364.1, WP_005013058.1, WP_005010952.1, WP_005009070.1, WP_005009685.1, WP_005007105.1, WP_005006547.1, WP_005006539.1, WP_005006789.1, WP_005009275.1, WP_005010543.1, WP_005013175.1, WP_005007495.1, WP_005006653.1, WP_005011451.1, WP_005013234.1, WP_005013357.1, WP_005006718.1, WP_005011304.1, WP_005007574.1, WP_005012579.1, WP_005011288.1, WP_005009164.1, WP_005006949.1, WP_005007909.1, WP_005010544.1, WP_005007509.1, WP_005010232.1, WP_005010233.1, WP_005010235.1, WP_005009576.1, WP_005009581.1, WP_005013172.1, WP_005011502.1, WP_005008803.1, WP_005007482.1, WP_005007991.1, WP_005009542.1, WP_005009306.1, WP_005007510.1, WP_005007413.1, WP_005009215.1, WP_005008416.1, WP_005011894.1, WP_026253353.1, WP_005008239.1, WP_005006638.1, WP_026253317.1, WP_005006620.1, WP_005006596.1, WP_005009737.1, WP_005011536.1, WP_005008620.1, WP_005007040.1, WP_005007511.1, WP_005006753.1, WP_005008773.1, WP_018572665.1, WP_005008534.1, WP_005011901.1, WP_005011706.1, WP_005012474.1, WP_005009529.1, WP_005011820.1, WP_005011435.1, WP_018573121.1, WP_005006786.1, WP_005012203.1, WP_005013424.1, WP_005006690.1, WP_005011942.1, WP_005011515.1, WP_005011709.1, WP_005012211.1, WP_005010634.1, WP_005010366.1, WP_005006952.1, WP_005011325.1

Subsystem: Cofactor and Prosthetic Group Biosynthesis